Peptidoglycan biosynthesis - Helicobacter acinonychis
KEGG pathway hac00550
Organism: Helicobacter acinonychis (Prokaryotes > Bacteria > Campylobacterota > Helicobacter)
The steps and any description are KEGG's general ones. This genome's genes are matched to them by orthology.
Class: Metabolism > Glycan biosynthesis and metabolism

Reactions:
- UDP-N-acetyl-alpha-D-glucosamine => UDP-N-acetyl-3-(1-carboxyvinyl)-D-glucosamine. Phosphoenolpyruvate + UDP-N-acetyl-alpha-D-glucosamine <=> UDP-N-acetyl-3-(1-carboxyvinyl)-D-glucosamine + Orthophosphate (R00660, EC 2.5.1.7). Catalysed by UDP-N-acetylglucosamine 1-carboxyvinyltransferase: mur (Hac_1066).
- UDP-N-acetyl-3-(1-carboxyvinyl)-D-glucosamine => UDP-N-acetylmuramate. UDP-N-acetylmuramate + NAD+ <=> UDP-N-acetyl-3-(1-carboxyvinyl)-D-glucosamine + NADH + H+ (R03191, EC 1.3.1.98). Catalysed by UDP-N-acetylmuramate dehydrogenase: murB (Hac_0104).
- UDP-N-acetylmuramate => UDP-N-acetylmuramoyl-L-alanine. ATP + UDP-N-acetylmuramate + L-Alanine <=> ADP + Orthophosphate + UDP-N-acetylmuramoyl-L-alanine (R03193, EC 6.3.2.8). Catalysed by UDP-N-acetylmuramate--alanine ligase: murC (Hac_0737).
- UDP-N-acetylmuramoyl-L-alanine => UDP-N-acetylmuramoyl-L-alanyl-D-glutamate. ATP + UDP-N-acetylmuramoyl-L-alanine + D-Glutamate <=> ADP + Orthophosphate + UDP-N-acetylmuramoyl-L-alanyl-D-glutamate (R02783, EC 6.3.2.9). Catalysed by UDP-N-acetylmuramoylalanine--D-glutamate ligase: murD (Hac_0813).
- UDP-N-acetylmuramoyl-L-alanyl-gamma-D-glutamyl-L-lysine + D-Alanyl-D-alanine => UDPMurNAc(oyl-L-Ala-D-gamma-Glu-L-Lys-D-Ala-D-Ala). ATP + UDP-N-acetylmuramoyl-L-alanyl-gamma-D-glutamyl-L-lysine + D-Alanyl-D-alanine <=> ADP + Orthophosphate + UDPMurNAc(oyl-L-Ala-D-gamma-Glu-L-Lys-D-Ala-D-Ala) (R04573, EC 6.3.2.10). Catalysed by UDP-N-acetylmuramoyl-tripeptide--D-alanyl-D-alanine ligase: murF (Hac_0679).
- UDPMurNAc(oyl-L-Ala-D-gamma-Glu-L-Lys-D-Ala-D-Ala) + di-trans,poly-cis-Undecaprenyl phosphate => MurAc(oyl-L-Ala-D-gamma-Glu-L-Lys-D-Ala-D-Ala)-diphospho-undecaprenol. UDPMurNAc(oyl-L-Ala-D-gamma-Glu-L-Lys-D-Ala-D-Ala) + di-trans,poly-cis-Undecaprenyl phosphate <=> UMP + MurAc(oyl-L-Ala-D-gamma-Glu-L-Lys-D-Ala-D-Ala)-diphospho-undecaprenol (R05629, EC 2.7.8.13). Catalysed by phospho-N-acetylmuramoyl-pentapeptide-transferase: mraY (Hac_0812).
- MurAc(oyl-L-Ala-D-gamma-Glu-L-Lys-D-Ala-D-Ala)-diphospho-undecaprenol => Undecaprenyl-diphospho-N-acetylmuramoyl-(N-acetylglucosamine)-L-alanyl-gamma-D-glutamyl-L-lysyl-D-alanyl-D-alanine. MurAc(oyl-L-Ala-D-gamma-Glu-L-Lys-D-Ala-D-Ala)-diphospho-undecaprenol + UDP-N-acetyl-alpha-D-glucosamine <=> Undecaprenyl-diphospho-N-acetylmuramoyl-(N-acetylglucosamine)-L-alanyl-gamma-D-glutamyl-L-lysyl-D-alanyl-D-alanine + UDP (R05662, EC 2.4.1.227). Catalysed by UDP-N-acetylglucosamine--N-acetylmuramyl-(pentapeptide) pyrophosphoryl-undecaprenol N-acetylglucosamine transferase: murG (Hac_1322).
- UDP-N-acetylmuramoyl-L-alanyl-D-glutamate => UDP-N-acetylmuramoyl-L-alanyl-gamma-D-glutamyl-meso-2,6-diaminopimelate. ATP + UDP-N-acetylmuramoyl-L-alanyl-D-glutamate + meso-2,6-Diaminoheptanedioate <=> ADP + Orthophosphate + UDP-N-acetylmuramoyl-L-alanyl-gamma-D-glutamyl-meso-2,6-diaminopimelate (R02788, EC 6.3.2.13). Catalysed by UDP-N-acetylmuramoyl-L-alanyl-D-glutamate--2,6-diaminopimelate ligase: murE (Hac_1754).
- UDP-N-acetylmuramoyl-L-alanyl-gamma-D-glutamyl-meso-2,6-diaminopimelate + D-Alanyl-D-alanine => UDP-N-acetylmuramoyl-L-alanyl-D-glutamyl-6-carboxy-L-lysyl-D-alanyl-D-alanine. ATP + UDP-N-acetylmuramoyl-L-alanyl-gamma-D-glutamyl-meso-2,6-diaminopimelate + D-Alanyl-D-alanine <=> ADP + Orthophosphate + UDP-N-acetylmuramoyl-L-alanyl-D-glutamyl-6-carboxy-L-lysyl-D-alanyl-D-alanine (R04617, EC 6.3.2.10). Catalysed by UDP-N-acetylmuramoyl-tripeptide--D-alanyl-D-alanine ligase: murF.
- UDP-N-acetylmuramoyl-L-alanyl-D-glutamyl-6-carboxy-L-lysyl-D-alanyl-D-alanine + di-trans,poly-cis-Undecaprenyl phosphate => Undecaprenyl-diphospho-N-acetylmuramoyl-L-alanyl-D-glutamyl-meso-2,6-diaminopimeloyl-D-alanyl-D-alanine. UDP-N-acetylmuramoyl-L-alanyl-D-glutamyl-6-carboxy-L-lysyl-D-alanyl-D-alanine + di-trans,poly-cis-Undecaprenyl phosphate <=> UMP + Undecaprenyl-diphospho-N-acetylmuramoyl-L-alanyl-D-glutamyl-meso-2,6-diaminopimeloyl-D-alanyl-D-alanine (R05630, EC 2.7.8.13). Catalysed by phospho-N-acetylmuramoyl-pentapeptide-transferase: mraY.
- Undecaprenyl-diphospho-N-acetylmuramoyl-L-alanyl-D-glutamyl-meso-2,6-diaminopimeloyl-D-alanyl-D-alanine => Undecaprenyl-diphospho-N-acetylmuramoyl-(N-acetylglucosamine)-L-alanyl-D-glutamyl-meso-2,6-diaminopimeloyl-D-alanyl-D-alanine. Undecaprenyl-diphospho-N-acetylmuramoyl-L-alanyl-D-glutamyl-meso-2,6-diaminopimeloyl-D-alanyl-D-alanine + UDP-N-acetyl-alpha-D-glucosamine <=> Undecaprenyl-diphospho-N-acetylmuramoyl-(N-acetylglucosamine)-L-alanyl-D-glutamyl-meso-2,6-diaminopimeloyl-D-alanyl-D-alanine + UDP (R05032, EC 2.4.1.227). Catalysed by UDP-N-acetylglucosamine--N-acetylmuramyl-(pentapeptide) pyrophosphoryl-undecaprenol N-acetylglucosamine transferase: murG.
- UDP-N-acetyl-3-(1-carboxyvinyl)-D-glucosamine => UDP-N-acetylmuramate. UDP-N-acetylmuramate + NADP+ <=> UDP-N-acetyl-3-(1-carboxyvinyl)-D-glucosamine + NADPH + H+ (R03192, EC 1.3.1.98). Catalysed by UDP-N-acetylmuramate dehydrogenase: murB.
- D-Alanine <=> D-Alanyl-D-alanine. ATP + 2 D-Alanine <=> ADP + Orthophosphate + D-Alanyl-D-alanine (R01150, EC 6.3.2.4). Catalysed by D-alanine-D-alanine ligase: ddlA (Hac_0681).
- trans,trans-Farnesyl diphosphate => di-trans,poly-cis-Undecaprenyl diphosphate. trans,trans-Farnesyl diphosphate + 8 Isopentenyl diphosphate <=> di-trans,poly-cis-Undecaprenyl diphosphate + 8 Diphosphate (R06447, EC 2.5.1.31). Catalysed by undecaprenyl diphosphate synthase: uppS (Hac_1597).
- di-trans,poly-cis-Undecaprenyl diphosphate => di-trans,poly-cis-Undecaprenyl phosphate. di-trans,poly-cis-Undecaprenyl diphosphate + H2O <=> di-trans,poly-cis-Undecaprenyl phosphate + Orthophosphate (R05627, EC 3.6.1.27). Catalysed by undecaprenyl-diphosphatase: Hac_1215.

Other genes on the map:
- pbp (Hac_1411): penicillin-binding protein [K05366; EC 2.4.99.28, 3.4.16.4]
- pbp2 (Hac_1672): penicillin-binding protein [K05515; EC 3.4.16.4]
- ftsI (Hac_1663): Cell division protein FtsI/penicillin-binding protein [K03587; EC 3.4.16.4]
